Folate transport and metabolism - Pseudomonas silvicola
KEGG pathway psiv04981
Organism: Pseudomonas silvicola (Prokaryotes > Bacteria > other Gammaproteobacteria > Pseudomonas)
Projected from a reference pathway through KEGG orthologs, so not all of it need apply to this organism.
Only part of this genome's gene assignments is listed here.
Class: Organismal Systems > Digestive system

[Genes]
  metH (LZ023_27725): 5-methyltetrahydrofolate--homocysteine methyltransferase [K00548; EC 2.1.1.13]
  LZ023_08695: serine hydroxymethyltransferase [K00600; EC 2.1.2.1]
  LZ023_10560: serine hydroxymethyltransferase [K00600; EC 2.1.2.1]
